L-alanine degradation via transaminase pathway in Periconia macrospinosa

Class: Amino-acid degradation. Proteins placed by automatic annotation (unreviewed entries).

Other members. Genes: DM02DRAFT_544381 (A0A2V1D278)
